Organism: Asticcacaulis taihuensis. Proteins placed by automatic annotation (unreviewed entries).

Other members. Genes: SAMN02927928_3126 (A0A1G4T164)

Pathway: S-adenosyl-L-methionine biosynthesis (amino-acid biosynthesis) in Asticcacaulis taihuensis.
